# Selenocompound metabolism - Acanthamoeba castellanii
KEGG pathway acan00450
Organism: Acanthamoeba castellanii (Eukaryotes > Protists > Amoebozoa > Acanthamoeba)
The steps and any description are KEGG's general ones. This genome's genes are matched to them by orthology.
Class: Metabolism > Metabolism of other amino acids

## Reactions
O-Phosphoseryl-tRNA(Sec) + Selenophosphoric acid => L-Selenocysteinyl-tRNA(Sec). O-Phosphoseryl-tRNA(Sec) + Selenophosphoric acid + H2O <=> L-Selenocysteinyl-tRNA(Sec) + 2 Orthophosphate (R08224, EC 2.9.1.2). Catalysed by O-phospho-L-seryl-tRNASec:L-selenocysteinyl-tRNA synthase: ACA1_009920.
Selenate => Adenylyl selenate. ATP + Selenate <=> Diphosphate + Adenylyl selenate (R04929, EC 2.7.7.4). Catalysed by sulfate adenylyltransferase: ACA1_383580.
Se-Methyl-L-selenocysteine => Methaneselenol. Se-Methyl-L-selenocysteine + H2O <=> Pyruvate + Ammonia + Methaneselenol (R09366, EC 4.4.1.1, 4.4.1.13). Catalysed by kynurenine---oxoglutarate transaminase / cysteine-S-conjugate beta-lyase / glutamine---phenylpyruvate transaminase: ACA1_112320, ACA1_112450; cystathionine gamma-lyase: ACA1_192020.
Se-Methyl-L-selenocysteine => Methylselenopyruvate. Se-Methyl-L-selenocysteine + 4-Methylthio-2-oxobutanoic acid <=> Methylselenopyruvate + L-Methionine (R09373, EC 2.6.1.-). Catalysed by kynurenine---oxoglutarate transaminase / cysteine-S-conjugate beta-lyase / glutamine---phenylpyruvate transaminase: ACA1_112320, ACA1_112450.
L-Selenocystathionine => Selenohomocysteine. L-Selenocystathionine + H2O <=> Selenohomocysteine + Ammonia + Pyruvate (R04941, EC 4.4.1.13). Catalysed by kynurenine---oxoglutarate transaminase / cysteine-S-conjugate beta-lyase / glutamine---phenylpyruvate transaminase: ACA1_112320, ACA1_112450.
Selenohomocysteine => L-Selenomethionine. Selenohomocysteine + 5-Methyltetrahydropteroyltri-L-glutamate <=> L-Selenomethionine + Tetrahydropteroyltri-L-glutamate (R09365, EC 2.1.1.13, 2.1.1.14). Catalysed by 5-methyltetrahydrofolate--homocysteine methyltransferase: ACA1_063510; 5-methyltetrahydropteroyltriglutamate--homocysteine methyltransferase: ACA1_214640.
L-Selenomethionine => Methaneselenol. L-Selenomethionine + H2O <=> Methaneselenol + Ammonia + 2-Oxobutanoate (R04770, EC 4.4.1.1). Catalysed by cystathionine gamma-lyase: ACA1_192020.
L-Selenomethionine => Selenomethionyl-tRNA(Met). ATP + L-Selenomethionine + tRNA(Met) <=> AMP + Diphosphate + Selenomethionyl-tRNA(Met) (R04773, EC 6.1.1.10). Catalysed by methionyl-tRNA synthetase: ACA1_072800, ACA1_097970.
Selenite => Hydrogen selenide. Hydrogen selenide + 3 NADP+ + 3 H2O <=> Selenite + 3 NADPH + 5 H+ (R03596, EC 1.8.1.9). Catalysed by thioredoxin reductase (NADPH): ACA1_398900; thioredoxin reductase (NADPH): ACA1_153040.
L-Seryl-tRNA(Sec) => O-Phosphoseryl-tRNA(Sec). L-Seryl-tRNA(Sec) + ATP <=> O-Phosphoseryl-tRNA(Sec) + ADP (R08223, EC 2.7.1.164). Catalysed by O-phosphoseryl-tRNA(Sec) kinase: ACA1_074470.
Methylselenic acid => Methaneselenol. 2 NADPH + 2 H+ + Methylselenic acid <=> 2 NADP+ + 2 H2O + Methaneselenol (R09372, EC 1.8.1.9). Catalysed by thioredoxin reductase (NADPH): ACA1_398900; thioredoxin reductase (NADPH): ACA1_153040.
